Pathway: Carbon fixation in photosynthetic organisms - Brucella pseudogrignonensis
KEGG pathway ops00710
Organism: Brucella pseudogrignonensis (Prokaryotes > Bacteria > Alphaproteobacteria > Brucella)
Genes are placed on KEGG's reference pathway by orthology. The organism may not use every step.
Class: Metabolism > Energy metabolism

CAM (Crassulacean acid metabolism), light (module M00169, complete in this genome)
(1) (S)-Malate <=> Pyruvate + CO2. (S)-Malate + NADP+ <=> Pyruvate + CO2 + NADPH + H+ (R00216, EC 1.1.1.40). Catalysed by malate dehydrogenase (oxaloacetate-decarboxylating)(NADP+): A8A54_00490, A8A54_04690.
(2) Pyruvate => Phosphoenolpyruvate. ATP + Pyruvate + Orthophosphate <=> AMP + Phosphoenolpyruvate + Diphosphate (R00206, EC 2.7.9.1). Catalysed by pyruvate, orthophosphate dikinase: A8A54_02355.

Reductive pentose phosphate cycle (Calvin cycle) (module M00165, partly present)
(1) CO2 + D-Ribulose 1,5-bisphosphate => 3-Phospho-D-glycerate. Reaction R00024. No gene is listed for this step.
(2) 3-Phospho-D-glycerate => 3-Phospho-D-glyceroyl phosphate. ATP + 3-Phospho-D-glycerate <=> ADP + 3-Phospho-D-glyceroyl phosphate (R01512, EC 2.7.2.3). Catalysed by phosphoglycerate kinase: pgk (A8A54_08835).
(3) 3-Phospho-D-glyceroyl phosphate => D-Glyceraldehyde 3-phosphate. D-Glyceraldehyde 3-phosphate + Orthophosphate + NAD+ <=> 3-Phospho-D-glyceroyl phosphate + NADH + H+ (R01061, EC 1.2.1.12). Catalysed by glyceraldehyde 3-phosphate dehydrogenase (phosphorylating): A8A54_08825.
(4) D-Glyceraldehyde 3-phosphate <=> Glycerone phosphate (R01015, EC 5.3.1.1). Catalysed by triosephosphate isomerase (TIM): A8A54_05305.
(5) D-Glyceraldehyde 3-phosphate + Glycerone phosphate => D-Fructose 1,6-bisphosphate. D-Fructose 1,6-bisphosphate <=> Glycerone phosphate + D-Glyceraldehyde 3-phosphate (R01068, EC 4.1.2.13). Catalysed by fructose-bisphosphate aldolase, class I: A8A54_08845; fructose-bisphosphate aldolase, class II: A8A54_12240.
(6) D-Fructose 1,6-bisphosphate => D-Fructose 6-phosphate. D-Fructose 1,6-bisphosphate + H2O <=> D-Fructose 6-phosphate + Orthophosphate (R00762, EC 3.1.3.11). Catalysed by fructose-1,6-bisphosphatase I: A8A54_12235; fructose-1,6-bisphosphatase II / sedoheptulose-1,7-bisphosphatase: A8A54_05950.
(7) D-Fructose 6-phosphate + D-Glyceraldehyde 3-phosphate <=> D-Erythrose 4-phosphate + D-Xylulose 5-phosphate (R01067, EC 2.2.1.1). Catalysed by transketolase: A8A54_08820.
(8) D-Erythrose 4-phosphate + Glycerone phosphate => Sedoheptulose 1,7-bisphosphate. Sedoheptulose 1,7-bisphosphate <=> Glycerone phosphate + D-Erythrose 4-phosphate (R01829, EC 4.1.2.13). Catalysed by fructose-bisphosphate aldolase, class I: A8A54_08845; fructose-bisphosphate aldolase, class II: A8A54_12240.
(9) From the product of step 7: D-Erythrose 4-phosphate + D-Fructose 6-phosphate => Sedoheptulose 7-phosphate + D-Glyceraldehyde 3-phosphate. Sedoheptulose 7-phosphate + D-Glyceraldehyde 3-phosphate <=> D-Erythrose 4-phosphate + D-Fructose 6-phosphate (R08575, EC 2.2.1.2). Catalysed by transaldolase: A8A54_09170.
(10) From the product of step 8: Sedoheptulose 1,7-bisphosphate => Sedoheptulose 7-phosphate. Sedoheptulose 1,7-bisphosphate + H2O <=> Sedoheptulose 7-phosphate + Orthophosphate (R01845, EC 3.1.3.11, 3.1.3.37). Catalysed by fructose-1,6-bisphosphatase II / sedoheptulose-1,7-bisphosphatase: A8A54_05950.
(11) Sedoheptulose 7-phosphate + D-Glyceraldehyde 3-phosphate <=> D-Ribose 5-phosphate + D-Xylulose 5-phosphate (R01641, EC 2.2.1.1). Catalysed by transketolase: A8A54_08820.
(12) D-Ribose 5-phosphate <=> D-Ribulose 5-phosphate (R01056, EC 5.3.1.6). Catalysed by ribose 5-phosphate isomerase A: A8A54_04655.
(13) From the product of step 11: D-Xylulose 5-phosphate => D-Ribulose 5-phosphate. D-Ribulose 5-phosphate <=> D-Xylulose 5-phosphate (R01529, EC 5.1.3.1). Catalysed by ribulose-phosphate 3-epimerase: A8A54_03830.
(14) D-Ribulose 5-phosphate => D-Ribulose 1,5-bisphosphate. Reaction R01523. No gene is listed for this step.

Further reactions
  Oxaloacetate => (S)-Malate. (S)-Malate + NAD+ <=> Oxaloacetate + NADH + H+ (R00342, EC 1.1.1.37). Catalysed by malate dehydrogenase: A8A54_17135.
  Oxaloacetate => Phosphoenolpyruvate. ATP + Oxaloacetate <=> ADP + Phosphoenolpyruvate + CO2 (R00341, EC 4.1.1.49). Catalysed by phosphoenolpyruvate carboxykinase (ATP): A8A54_17590.

Modules complete in this genome
  CAM (Crassulacean acid metabolism), light (M00169)
